Dissolution of Fibrin Clot

Organism: Danio rerio
Source: Reactome R-DRE-75205; GO: fibrinolysis (GO:0042730)

Inferred computationally, by protein orthology, from the curated human pathway; names of forms and residue numbers follow that pathway's proteins.

Parent pathway: Hemostasis

References, PMID: 9330876, 11460480, 10853003

Steps, following the curated links (steps without a link are placed after those that make their inputs):

1. histidine-rich glycoprotein + plasminogen <-> histidine-rich glycoprotein:plasminogen
Homologues of HRG + PLG(20-810) (plg) → histidine-rich glycoprotein:plasminogen
Compartment: extracellular region
Where:
  Homologues of HRG = any of si:ch211-284e20.8, fetub, si:ch211-262h13.5
  histidine-rich glycoprotein:plasminogen = complex of Homologues of HRG, PLG(20-810) (plg)
References, PMID: 3011081, 9414276, 6448849

2. histidine-rich glycoprotein:plasminogen <-> histidine-rich glycoprotein + plasminogen
histidine-rich glycoprotein:plasminogen → Homologues of HRG + PLG(20-810) (plg)
Compartment: extracellular region
References, PMID: 3011081, 9414276, 6448849
Leads to: step 5

3. plasminogen + histidine-rich glycoprotein -> plasminogen:histidine-rich glycoprotein
Homologues of HRG [plasma membrane] + PLG(20-810) (plg) [extracellular region] → PLG(20-810):HRG [plasma membrane]
Activators (+): Zn2+ [extracellular region]
Where:
  PLG(20-810):HRG = complex of Homologues of HRG, PLG(20-810) (plg)
References, PMID: 15220341

4. crosslinked fibrin multimer + tissue plasminogen activator (one-chain) -> crosslinked fibrin multimer:tissue plasminogen activator (one-chain)
fibrin multimer, crosslinked + PLAT(36-562) → fibrin multimer, crosslinked:tissue plasminogen activator (one-chain)
Compartment: extracellular region
Where:
  fibrin multimer, crosslinked:tissue plasminogen activator (one-chain) = complex of fibrin multimer, crosslinked, PLAT(36-562)
References, PMID: 2962641, 7199524, 6433976
Follows, from another pathway: fibrin multimer -> fibrin multimer, crosslinked + NH4+ (in Fibrin formation)
Leads to: step 15, step 5

5. crosslinked fibrin multimer:tissue plasminogen activator (one-chain) + plasminogen -> crosslinked fibrin multimer:tissue plasminogen activator (one-chain):plasminogen
fibrin multimer, crosslinked:tissue plasminogen activator (one-chain) + PLG(20-810) (plg) → fibrin multimer, crosslinked:tissue plasminogen activator (one-chain):plasminogen
Compartment: extracellular region
Where:
  fibrin multimer, crosslinked:tissue plasminogen activator (one-chain):plasminogen = complex of fibrin multimer, crosslinked:tissue plasminogen activator (one-chain), PLG(20-810) (plg)
References, PMID: 7199524, 2318848
Leads to: step 6

6. crosslinked fibrin multimer:tissue plasminogen activator (one-chain):plasminogen -> crosslinked fibrin multimer:tissue plasminogen activator (one-chain) + plasmin
fibrin multimer, crosslinked:tissue plasminogen activator (one-chain):plasminogen → fibrin multimer, crosslinked:tissue plasminogen activator (one-chain) + Plasmin
Compartment: extracellular region
Catalysed by: fibrin multimer, crosslinked:tissue plasminogen activator (one-chain):plasminogen, serine-type endopeptidase activity (active unit: PLAT(36-562)) (EC 3.4.21.-)
Activators (+): ANXA2:S100A10 tetramer [external side of plasma membrane]
Where:
  Plasmin = complex of PLG(20-580) (plg), PLG(581-810) (plg)
  ANXA2:S100A10 tetramer = complex of 2 anxa2a, 2 Homologues of S100A10
  Homologues of S100A10 = any of s100a10a, s100a10b(2-97)
References, PMID: 9886297, 23483454, 2962641, 7199524, 23193360, 2496749
Leads to: step 10, step 7, step 11

7. crosslinked fibrin multimer:tissue plasminogen activator (one-chain) -> crosslinked fibrin multimer:tissue plasminogen activator (two-chain)
fibrin multimer, crosslinked:tissue plasminogen activator (one-chain) → fibrin multimer, crosslinked:tissue plasminogen activator (two-chain)
Compartment: extracellular region
Catalysed by: Plasmin, serine-type endopeptidase activity (EC 3.4.21.-)
Where:
  fibrin multimer, crosslinked:tissue plasminogen activator (two-chain) = complex of fibrin multimer, crosslinked, tissue plasminogen activator (two-chain)
  tissue plasminogen activator (two-chain) = complex of PLAT(311-562), PLAT(36-310)
References, PMID: 2962641, 2496749
Leads to: step 12, step 8

8. crosslinked fibrin multimer:tissue plasminogen activator (two-chain) + plasminogen -> crosslinked fibrin multimer:tissue plasminogen activator (two-chain):plasminogen
fibrin multimer, crosslinked:tissue plasminogen activator (two-chain) + PLG(20-810) (plg) → fibrin multimer, crosslinked:tissue plasminogen activator (two-chain):plasminogen
Compartment: extracellular region
Where:
  fibrin multimer, crosslinked:tissue plasminogen activator (two-chain):plasminogen = complex of fibrin multimer, crosslinked:tissue plasminogen activator (two-chain), PLG(20-810) (plg)
References, PMID: 2962641
Leads to: step 9

9. crosslinked fibrin multimer:tissue plasminogen activator (two-chain):plasminogen -> crosslinked fibrin multimer:tissue plasminogen activator (two-chain) + plasmin
fibrin multimer, crosslinked:tissue plasminogen activator (two-chain):plasminogen → Plasmin + fibrin multimer, crosslinked:tissue plasminogen activator (two-chain)
Compartment: extracellular region
Catalysed by: fibrin multimer, crosslinked:tissue plasminogen activator (two-chain):plasminogen, serine-type endopeptidase activity (active unit: tissue plasminogen activator (two-chain)) (EC 3.4.21.-)
References, PMID: 2962641, 2318848
Leads to: step 10, step 11

10. alpha-2-antiplasmin + plasmin -> alpha-2-antiplasmin:plasmin
serpinf2b + Plasmin → alpha-2-antiplasmin:plasmin
Compartment: extracellular region
Catalysed by: serpinf2b, serine-type endopeptidase inhibitor activity
Where:
  alpha-2-antiplasmin:plasmin = complex of serpinf2b, Plasmin
References, PMID: 134998, 2440681

11. fibrin multimer, crosslinked -> fibrin digestion products (plasmin)
fibrin multimer, crosslinked → fibrin digestion products (plasmin)
Compartment: extracellular region
Catalysed by: Plasmin, serine-type endopeptidase activity (EC 3.4.21.-)
References, PMID: 9330876, 2318848

12. fibrin multimer, crosslinked:tissue plasminogen activator (two-chain) + plasminogen activator inhibitor 1 -> fibrin multimer, crosslinked:tissue plasminogen activator (two-chain):plasminogen activator inhibitor 1
serpine1 + fibrin multimer, crosslinked:tissue plasminogen activator (two-chain) → fibrin multimer, crosslinked:tissue plasminogen activator (two-chain):plasminogen activator inhibitor 1
Compartment: extracellular region
Catalysed by: SERPINE1-like proteins, serine-type endopeptidase inhibitor activity
Where:
  fibrin multimer, crosslinked:tissue plasminogen activator (two-chain):plasminogen activator inhibitor 1 = complex of serpine1, fibrin multimer, crosslinked:tissue plasminogen activator (two-chain)
  SERPINE1-like proteins = any of serpine1, serpine2
References, PMID: 2503541, 3109059

13. PLG(20-810) binds anti-fibrinolytics
fibrin multimer, crosslinked:tissue plasminogen activator (one-chain):plasminogen + anti-fibrinolytics → PLG(20-810):anti-fibrinolytics
Compartment: extracellular region
Where:
  anti-fibrinolytics = any of CL-65336, EACA
  CL-65336 = tranexamic acid [Guide to Pharmacology:6573]
  EACA = 6-aminocaproic acid [Guide to Pharmacology:6574]
  PLG(20-810):anti-fibrinolytics = complex of fibrin multimer, crosslinked:tissue plasminogen activator (one-chain):plasminogen, anti-fibrinolytics
References, PMID: 12007600, 17666018, 24900876

14. PLG(20-810) binds aprotinin
BPTI (6570) + fibrin multimer, crosslinked:tissue plasminogen activator (one-chain):plasminogen → PLG(20-810):aprotinin
Compartment: extracellular region
Where:
  PLG(20-810):aprotinin = complex of BPTI (6570), fibrin multimer, crosslinked:tissue plasminogen activator (one-chain):plasminogen
References, PMID: 15277296, 17666018, 33143316

15. fibrin multimer, crosslinked:tissue plasminogen activator (one-chain) + plasminogen activator inhibitor 1 -> fibrin multimer, crosslinked:tissue plasminogen activator (one-chain):plasminogen activator inhibitor 1
serpine1 + fibrin multimer, crosslinked:tissue plasminogen activator (one-chain) → fibrin multimer, crosslinked:tissue plasminogen activator (one-chain):plasminogen activator inhibitor 1
Compartment: extracellular region
Catalysed by: SERPINE1-like proteins, serine-type endopeptidase inhibitor activity
Where:
  fibrin multimer, crosslinked:tissue plasminogen activator (one-chain):plasminogen activator inhibitor 1 = complex of serpine1, fibrin multimer, crosslinked:tissue plasminogen activator (one-chain)
References, PMID: 2503541, 3109059

Genes (12): 6570, anxa2a, fetub, plat, plg, s100a10a, s100a10b, serpine1, serpine2, serpinf2b, si:ch211-262h13.5, si:ch211-284e20.8